# Valine, leucine and isoleucine degradation - Hymenobacter swuensis
KEGG pathway hsw00280
Organism: Hymenobacter swuensis (Prokaryotes > Bacteria > Bacteroidota > Hymenobacter)
Genes are placed on KEGG's reference pathway by orthology. The organism may not use every step.
Class: Metabolism > Amino acid metabolism

Leucine degradation, leucine => acetoacetate + acetyl-CoA (module M00036, partly present)
Step 1: L-Leucine <=> 4-Methyl-2-oxopentanoate. L-Leucine + 2-Oxoglutarate <=> 4-Methyl-2-oxopentanoate + L-Glutamate (R01090, EC 2.6.1.42). Catalysed by branched-chain amino acid aminotransferase: Hsw_2940, Hsw_3161.
Step 2: 4-Methyl-2-oxopentanoate + Enzyme N6-(lipoyl)lysine => [Dihydrolipoyllysine-residue (2-methylpropanoyl)transferase] S-(3-methylbutanoyl)dihydrolipoyllysine. 4-Methyl-2-oxopentanoate + Thiamin diphosphate <=> 3-Methyl-1-hydroxybutyl-ThPP + CO2 (R07601, EC 1.2.4.4). Catalysed by 2-oxoisovalerate dehydrogenase E1 component: Hsw_2289, Hsw_3914. Then: 3-Methyl-1-hydroxybutyl-ThPP + Enzyme N6-(lipoyl)lysine <=> [Dihydrolipoyllysine-residue (2-methylpropanoyl)transferase] S-(3-methylbutanoyl)dihydrolipoyllysine + Thiamin diphosphate (R07602, EC 1.2.4.4). Catalysed by 2-oxoisovalerate dehydrogenase E1 component: Hsw_2289, Hsw_3914.
Step 3: [Dihydrolipoyllysine-residue (2-methylpropanoyl)transferase] S-(3-methylbutanoyl)dihydrolipoyllysine => 3-Methylbutanoyl-CoA + Enzyme N6-(dihydrolipoyl)lysine. Reaction R04097. No gene is listed for this step.
Step 4: Enzyme N6-(dihydrolipoyl)lysine => Enzyme N6-(lipoyl)lysine. Enzyme N6-(dihydrolipoyl)lysine + NAD+ <=> Enzyme N6-(lipoyl)lysine + NADH + H+ (R07618, EC 1.8.1.4). Catalysed by dihydrolipoyl dehydrogenase: Hsw_1084, Hsw_3873.
Step 5: From the product of step 3: 3-Methylbutanoyl-CoA => 3-Methylcrotonyl-CoA. Reaction R04095. No gene is listed for this step.
Step 6: 3-Methylcrotonyl-CoA => 3-Methylglutaconyl-CoA. ATP + 3-Methylcrotonyl-CoA + HCO3- <=> ADP + Orthophosphate + 3-Methylglutaconyl-CoA (R04138, EC 6.4.1.4). Catalysed by 3-methylcrotonyl-CoA carboxylase beta subunit: Hsw_3227.
Step 7: 3-Methylglutaconyl-CoA <=> (S)-3-Hydroxy-3-methylglutaryl-CoA. (S)-3-Hydroxy-3-methylglutaryl-CoA <=> 3-Methylglutaconyl-CoA + H2O (R02085, EC 4.2.1.18). Catalysed by methylglutaconyl-CoA hydratase: Hsw_1150.
Step 8: (S)-3-Hydroxy-3-methylglutaryl-CoA => Acetoacetate. (S)-3-Hydroxy-3-methylglutaryl-CoA <=> Acetyl-CoA + Acetoacetate (R01360, EC 4.1.3.4). Catalysed by hydroxymethylglutaryl-CoA lyase: Hsw_2002.

Propanoyl-CoA metabolism, propanoyl-CoA => succinyl-CoA (module M00741, partly present)
Step 1: Propanoyl-CoA => (S)-Methylmalonyl-CoA. ATP + Propanoyl-CoA + HCO3- <=> ADP + Orthophosphate + (S)-Methylmalonyl-CoA (R01859, EC 6.4.1.3). Catalysed by propionyl-CoA carboxylase beta subunit: Hsw_0910.
Step 2: (S)-Methylmalonyl-CoA <=> (R)-Methylmalonyl-CoA. (R)-Methylmalonyl-CoA <=> (S)-Methylmalonyl-CoA (R02765, EC 5.1.99.1). Catalysed by methylmalonyl-CoA/ethylmalonyl-CoA epimerase: Hsw_1287.
Step 3: (R)-Methylmalonyl-CoA <=> Succinyl-CoA (R00833, EC 5.4.99.2). Catalysed by methylmalonyl-CoA mutase: Hsw_3188, Hsw_3189.

Further reactions
- L-Leucine <=> 4-Methyl-2-oxopentanoate. L-Leucine + H2O + NAD+ <=> 4-Methyl-2-oxopentanoate + Ammonia + NADH + H+ (R01088, EC 1.4.1.9). Catalysed by leucine dehydrogenase: Hsw_4123.
- 3-Methyl-2-oxobutanoic acid + Thiamin diphosphate => 2-Methyl-1-hydroxypropyl-ThPP. 3-Methyl-2-oxobutanoic acid + Thiamin diphosphate <=> 2-Methyl-1-hydroxypropyl-ThPP + CO2 (R07599, EC 1.2.4.4). Catalysed by 2-oxoisovalerate dehydrogenase E1 component: Hsw_2289, Hsw_3914.
- 2-Methyl-1-hydroxypropyl-ThPP + Enzyme N6-(lipoyl)lysine <=> [Dihydrolipoyllysine-residue (2-methylpropanoyl)transferase] S-(2-methylpropanoyl)dihydrolipoyllysine + Thiamin diphosphate (R07600, EC 1.2.4.4). Catalysed by 2-oxoisovalerate dehydrogenase E1 component: Hsw_2289, Hsw_3914.
- (S)-3-Methyl-2-oxopentanoic acid + Thiamin diphosphate => 2-Methyl-1-hydroxybutyl-ThPP. (S)-3-Methyl-2-oxopentanoic acid + Thiamin diphosphate <=> 2-Methyl-1-hydroxybutyl-ThPP + CO2 (R07603, EC 1.2.4.4). Catalysed by 2-oxoisovalerate dehydrogenase E1 component: Hsw_2289, Hsw_3914.
- Enzyme N6-(lipoyl)lysine + 2-Methyl-1-hydroxybutyl-ThPP => [Dihydrolipoyllysine-residue (2-methylpropanoyl)transferase] S-(2-methylbutanoyl)dihydrolipoyllysine + Thiamin diphosphate. 2-Methyl-1-hydroxybutyl-ThPP + Enzyme N6-(lipoyl)lysine <=> [Dihydrolipoyllysine-residue (2-methylpropanoyl)transferase] S-(2-methylbutanoyl)dihydrolipoyllysine + Thiamin diphosphate (R07604, EC 1.2.4.4). Catalysed by 2-oxoisovalerate dehydrogenase E1 component: Hsw_2289, Hsw_3914.
- 2-Methylacetoacetyl-CoA => Propanoyl-CoA + Acetyl-CoA. Propanoyl-CoA + Acetyl-CoA <=> CoA + 2-Methylacetoacetyl-CoA (R00927, EC 2.3.1.16). Catalysed by acetyl-CoA acyltransferase: Hsw_0378.
- Acetyl-CoA <=> Acetoacetyl-CoA. 2 Acetyl-CoA <=> CoA + Acetoacetyl-CoA (R00238, EC 2.3.1.16, 2.3.1.9). Catalysed by acetyl-CoA C-acetyltransferase: Hsw_2635; acetyl-CoA acyltransferase: Hsw_0378.
- (S)-Methylmalonate semialdehyde => Methylmalonate. (S)-Methylmalonate semialdehyde + NAD+ + H2O <=> Methylmalonate + NADH + H+ (R03869, EC 1.2.1.3). Catalysed by aldehyde dehydrogenase (NAD+): Hsw_3846.
- Acetoacetate <=> Acetoacetyl-CoA. Succinyl-CoA + Acetoacetate <=> Succinate + Acetoacetyl-CoA (R00410, EC 2.8.3.5). Catalysed by 3-oxoacid CoA-transferase subunit A: Hsw_3088; 3-oxoacid CoA-transferase subunit B: Hsw_3089.
- L-Valine <=> 3-Methyl-2-oxobutanoic acid. L-Valine + 2-Oxoglutarate <=> 3-Methyl-2-oxobutanoic acid + L-Glutamate (R01214, EC 2.6.1.42). Catalysed by branched-chain amino acid aminotransferase: Hsw_2940, Hsw_3161.
- L-Valine <=> 3-Methyl-2-oxobutanoic acid. L-Valine + H2O + NAD+ <=> 3-Methyl-2-oxobutanoic acid + Ammonia + NADH + H+ (R01434, EC 1.4.1.9). Catalysed by leucine dehydrogenase: Hsw_4123.
- 2-Methyl-3-oxopropanoate => Propanoyl-CoA. 2-Methyl-3-oxopropanoate + CoA + NAD+ <=> Propanoyl-CoA + CO2 + NADH + H+ (R00922, EC 1.2.1.27). Catalysed by malonate-semialdehyde dehydrogenase (acetylating) / methylmalonate-semialdehyde dehydrogenase: Hsw_1070.
- L-Isoleucine <=> (S)-3-Methyl-2-oxopentanoic acid. L-Isoleucine + 2-Oxoglutarate <=> (S)-3-Methyl-2-oxopentanoic acid + L-Glutamate (R02199, EC 2.6.1.42). Catalysed by branched-chain amino acid aminotransferase: Hsw_2940, Hsw_3161.

Compounds on the reference map, across all species
Acetyl-CoA; Thiamin diphosphate; Succinyl-CoA; Propanoyl-CoA; L-Leucine; 3-Methyl-2-oxobutanoic acid; Acetoacetate; L-Valine; 4-Methyl-2-oxopentanoate; Acetoacetyl-CoA; 2-Methyl-3-oxopropanoate; (S)-3-Hydroxy-3-methylglutaryl-CoA; L-Isoleucine; 2-Methylpropanoyl-CoA; (S)-3-Methyl-2-oxopentanoic acid; (S)-Methylmalonyl-CoA; (R)-3-Amino-2-methylpropanoate; (R)-Methylmalonyl-CoA; Methylmalonate; 3-Methylbutanoyl-CoA; 3-Methylcrotonyl-CoA; 3-Methylglutaconyl-CoA; L-3-Aminoisobutanoate; 2-Methylacetoacetyl-CoA; 2-Methylbut-2-enoyl-CoA; 2-Methylprop-2-enoyl-CoA; (2S,3S)-3-Hydroxy-2-methylbutanoyl-CoA; Branched chain fatty acid; 3-Hydroxyisovaleryl-CoA; (S)-3-Hydroxyisobutyryl-CoA; (S)-3-Hydroxyisobutyrate; (S)-Methylmalonate semialdehyde; Enzyme N6-(lipoyl)lysine; Enzyme N6-(dihydrolipoyl)lysine; 3-Methyl-1-hydroxybutyl-ThPP; [Dihydrolipoyllysine-residue (2-methylpropanoyl)transferase] S-(3-methylbutanoyl)dihydrolipoyllysine; 2-Methyl-1-hydroxypropyl-ThPP; [Dihydrolipoyllysine-residue (2-methylpropanoyl)transferase] S-(2-methylpropanoyl)dihydrolipoyllysine; 2-Methyl-1-hydroxybutyl-ThPP; [Dihydrolipoyllysine-residue (2-methylpropanoyl)transferase] S-(2-methylbutanoyl)dihydrolipoyllysine; (S)-2-Methylbutanoyl-CoA; 3-Hydroxyisovalerate

Related pathways
- Citrate cycle (TCA cycle); Pyrimidine metabolism; Valine, leucine and isoleucine biosynthesis; Propanoate metabolism; Terpenoid backbone biosynthesis
